Organism: Medicago truncatula
Source: MapMan bin assignment (PLAZA 5.0)

Chloroplast (70):
Medtr4g011960, Medtr3g019320, Medtr4g115710, Medtr3g086250, Medtr2g030160, Medtr3g105820, Medtr2g030630, Medtr8g056860, Medtr8g032480, Medtr1g012610, Medtr2g097700, Medtr4g063705, Medtr3g009280, Medtr8g088370, Medtr6g053550, Medtr7g104890, Medtr1g100305, Medtr5g074690, Medtr1g086050, Medtr5g038520, Medtr3g113040, Medtr1g100220, Medtr4g047930, Medtr6g034405, Medtr1g010300,
Medtr1g100335, Medtr8g024820, Medtr4g068970, Medtr4g075710, Medtr3g096000, Medtr6g007793, Medtr8g032340, Medtr0380s0040, Medtr1g054540, Medtr4g130730, Medtr4g051435, Medtr3g063200, Medtr2g084835, Medtr1g100315, Medtr2g460600, Medtr0052s0190, Medtr4g119910, Medtr3g108080, Medtr2g101290, Medtr3g101630, Medtr3g088555, Medtr1g100395, Medtr2g090045, Medtr7g088050, Medtr4g007300,
Medtr8g098415, Medtr4g014600, Medtr3g035670, Medtr1g109080, Medtr8g081030, Medtr2g019700, Medtr5g010700, Medtr4g064780, Medtr7g094800, Medtr0689s0010, Medtr2g090035, Medtr5g024800, Medtr3g090160, Medtr6g016600, Medtr3g114110, Medtr1g054620, Medtr0055s0010, Medtr7g115180, Medtr1g080910, Medtr3g466170

Mitochondrion (45):
Medtr1g045505, Medtr1g066810, Medtr1g069560, Medtr1g077430, Medtr1g081230, Medtr1g098440, Medtr2g036910, Medtr2g055920, Medtr2g067370, Medtr2g070380, Medtr2g083690, Medtr2g097870, Medtr2g099550, Medtr3g055500, Medtr3g061970, Medtr3g071450, Medtr3g080670, Medtr3g085410, Medtr3g098820, Medtr3g462060, Medtr4g029490, Medtr4g063925, Medtr4g068710, Medtr4g075680, Medtr4g077950,
Medtr4g089105, Medtr4g094205, Medtr4g107330, Medtr4g109610, Medtr4g116100, Medtr4g127630, Medtr5g083050, Medtr5g095530, Medtr6g012540, Medtr6g016250, Medtr6g024140, Medtr6g037640, Medtr6g044560, Medtr6g088745, Medtr7g099160, Medtr7g117745, Medtr8g018780, Medtr8g106010, Medtr8g106050, Medtr8g106070

Endoplasmic reticulum (26):
Medtr1g030300 Medtr1g070460 Medtr1g082400 Medtr1g095910 Medtr2g044580 Medtr2g093770 Medtr2g104050 Medtr3g061490 Medtr3g110098 Medtr4g010050 Medtr4g028080 Medtr4g050120 Medtr4g071550 Medtr4g127150 Medtr4g130770 Medtr5g033930 Medtr5g066500 Medtr5g084060 Medtr7g096570 Medtr8g032880 Medtr8g058330 Medtr8g073600 Medtr8g076770 Medtr8g079990 Medtr8g086330
Medtr8g100110

Peroxisome (15):
Medtr2g099360 Medtr1g015390 Medtr4g083460 Medtr8g013660 Medtr1g116380 Medtr7g089290 Medtr8g033040 Medtr2g016160 Medtr3g009230 Medtr8g106780 Medtr4g106880 Medtr3g110110 Medtr6g093070 Medtr4g100930 Medtr2g088850

Nucleus (93):
Medtr0010s0220, Medtr0199s0020, Medtr1g006690, Medtr1g040610, Medtr1g051125, Medtr1g053470, Medtr1g063040, Medtr1g063180, Medtr1g066760, Medtr1g069005, Medtr1g072250, Medtr1g078040, Medtr1g078050, Medtr1g083810, Medtr1g090340, Medtr1g097600, Medtr1g105040, Medtr1g112920, Medtr1g116957, Medtr1g492860, Medtr2g006750, Medtr2g008410, Medtr2g018830, Medtr2g034900, Medtr2g063480,
Medtr2g101270, Medtr2g103370, Medtr2g461940, Medtr3g034085, Medtr3g070390, Medtr3g085070, Medtr3g085590, Medtr3g094760, Medtr3g107707, Medtr3g107713, Medtr3g107717, Medtr3g118040, Medtr3g491840, Medtr3g491860, Medtr4g011930, Medtr4g075330, Medtr4g077660, Medtr4g078160, Medtr4g107290, Medtr4g113620, Medtr4g121435, Medtr4g123670, Medtr4g123690, Medtr4g127570, Medtr4g130280,
Medtr4g131000, Medtr4g131510, Medtr4g132960, Medtr4g132967, Medtr4g132980, Medtr4g133030, Medtr4g133040, Medtr5g007790, Medtr5g012940, Medtr5g018390, Medtr5g097260, Medtr5g097890, Medtr6g004840, Medtr6g042530, Medtr6g051660, Medtr6g072020, Medtr7g021500, Medtr7g045280, Medtr7g069460, Medtr7g084880, Medtr7g085820, Medtr7g088540, Medtr7g099880, Medtr7g109250, Medtr7g112150,
Medtr7g112160, Medtr7g112350, Medtr7g113400, Medtr7g114260, Medtr7g115710, Medtr7g117565, Medtr8g007580, Medtr8g008810, Medtr8g008813, Medtr8g013700, Medtr8g022010, Medtr8g027450, Medtr8g027585, Medtr8g068875, Medtr8g080790, Medtr8g085950, Medtr8g099785, Medtr8g105290

Plasmodesmata intercellular trafficking (2):
Medtr7g070280, Medtr4g109960

MapMan bin: Protein translocation
Identifier: 23
Child terms with annotated genes: Protein translocation > chloroplast (70); Protein translocation > mitochondrion (45); Protein translocation > endoplasmic reticulum (26); Protein translocation > peroxisome (15); Protein translocation > nucleus (93); Protein translocation > plasmodesmata intercellular trafficking (2)
